KBase model GCF_000981545.1: Arginine and proline metabolism
Organism: Candidatus Filomicrobium marinum
21 reactions and 16 genes.
The model file names no subsystems; reactions are grouped by the subsystem or pathway that their identifiers have in BiGG, VMH, KEGG or MetaCyc, so a group may be only a fragment of its pathway.

1. Proline dehydrogenase (rxn09188_c0), EC 1.5.99.8
   FAD + L-Proline <-> FADH2 + 1-Pyrroline-5-carboxylate  (cytosol)
   Genes: YBN1229_RS01480

2. L-Proline:NADP+ 5-oxidoreductase (rxn00931_c0), EC 1.5.1.2
   NADP + L-Proline <-> NADPH + 2 H+ + 1-Pyrroline-5-carboxylate  (cytosol)
   Genes: YBN1229_RS11165

3. L-Proline:NAD+ 5-oxidoreductase (rxn00929_c0), EC 1.5.1.2
   NAD + L-Proline <-> NADH + 2 H+ + 1-Pyrroline-5-carboxylate  (cytosol)
   Genes: YBN1229_RS11165

4. N2-Acetyl-L-ornithine:2-oxoglutarate aminotransferase (rxn01637_c0), EC 2.6.1.11
   2-Oxoglutarate + N-Acetylornithine <-> L-Glutamate + 2-Acetamido-5-oxopentanoate  (cytosol)
   Genes: YBN1229_RS06050

5. ATP:L-glutamate 5-phosphotransferase (rxn00179_c0), EC 2.7.2.11
   ATP + L-Glutamate <-> ADP + L-Glutamyl 5-phosphate  (cytosol)
   Genes: YBN1229_RS06335

6. L-glutamate-5-semialdehyde:NADP+ 5-oxidoreductase (phosphorylating) (rxn02373_c0), EC 1.2.1.41
   NADPH + H+ + L-Glutamyl 5-phosphate -> NADP + Phosphate + L-Glutamate5-semialdehyde  (cytosol)
   Genes: YBN1229_RS06330

7. L-glutamate 5-semialdehyde dehydratase (spontaneous) (rxn02374_c0)
   L-Glutamate5-semialdehyde -> H2O + H+ + 1-Pyrroline-5-carboxylate  (cytosol)

8. L-Glutamate 5-semialdehyde:NAD+ oxidoreductase (rxn00183_c0), EC 1.2.1.88, 1.5.1.12
   H2O + NAD + L-Glutamate5-semialdehyde -> NADH + L-Glutamate + 2 H+  (cytosol)
   Genes: YBN1229_RS01480

9. Acetyl-CoA:L-glutamate N-acetyltransferase (rxn00192_c0), EC 2.3.1.1
   Acetyl-CoA + L-Glutamate -> CoA + H+ + N-Acetyl-L-glutamate  (cytosol)
   Genes: YBN1229_RS03630

10. N2-Acetyl-L-ornithine:L-glutamate N-acetyltransferase (rxn01636_c0), EC 2.3.1.35
   L-Glutamate + N-Acetylornithine <-> Ornithine + N-Acetyl-L-glutamate  (cytosol)
   Genes: YBN1229_RS03630

11. N2-Acetyl-L-ornithine amidohydrolase (rxn00469_c0), EC 3.5.1.14, 3.5.1.16
   H2O + N-Acetylornithine <-> Acetate + Ornithine  (cytosol)
   Genes: YBN1229_RS06065

12. Carbamoyl-phosphate:L-ornithine carbamoyltransferase (rxn01019_c0), EC 2.1.3.3
   Ornithine + Carbamoylphosphate -> Phosphate + H+ + Citrulline  (cytosol)
   Genes: YBN1229_RS06055

13. L-ornithine carboxy-lyase (putrescine-forming) (rxn00470_c0), EC 4.1.1.17
   Ornithine + H+ -> CO2 + Putrescine  (cytosol)

14. ATP:N-acetyl-L-glutamate 5-phosphotransferase (rxn01917_c0), EC 2.7.2.8
   ATP + N-Acetyl-L-glutamate <-> ADP + n-acetylglutamyl-phosphate  (cytosol)
   Genes: YBN1229_RS04320

15. N-acetyl-L-glutamate-5-semialdehyde:NADP+ 5-oxidoreductase (phosphrylating) (rxn02465_c0), EC 1.2.1.38
   NADPH + H+ + n-acetylglutamyl-phosphate -> NADP + Phosphate + 2-Acetamido-5-oxopentanoate  (cytosol)
   Genes: YBN1229_RS12410

16. 4-Guanidinobutanamide amidohydrolase (rxn02275_c0), EC 3.5.1.4
   H2O + 4-Guanidinobutanamide -> NH3 + 4-Guanidinobutanoate  (cytosol)
   Genes: YBN1229_RS03600

17. trans-4-Hydroxy-L-proline:(acceptor) oxidoreductase (rxn02359_c0), EC 1.5.-.-
   FAD + trans-4-Hydroxy-L-proline <-> FADH2 + 3-Hydroxy-L-1-pyrroline-5-carboxylate  (cytosol)
   Genes: YBN1229_RS01480

18. Agmatine amidinohydrolase (rxn00858_c0), EC 3.5.3.11
   H2O + Agmatine -> Urea + Putrescine  (cytosol)
   Genes: YBN1229_RS15180

19. 4-Aminobutyraldehyde:NAD+ oxidoreductase (rxn01459_c0), EC 1.2.1.3
   H2O + NADP + 4-Aminobutanal -> NADPH + 2 H+ + GABA  (cytosol)
   Genes: YBN1229_RS15490 and YBN1229_RS17000

20. 4-aminobutanal:NAD+ 1-oxidoreductase (rxn01851_c0), EC 1.2.1.-, 1.2.1.19, 1.2.1.3
   H2O + NAD + 4-Aminobutanal -> NADH + 2 H+ + GABA  (cytosol)
   Genes: YBN1229_RS15490 and YBN1229_RS17000

21. Urea-1-carboxylate amidohydrolase (rxn00002_c0), EC 3.5.1.54
   H2O + 3 H+ + Allophanate -> 2 CO2 + 2 NH3  (cytosol)
   Genes: YBN1229_RS09625 and YBN1229_RS09620

Genes: YBN1229_RS06335, YBN1229_RS03630, YBN1229_RS01480, YBN1229_RS06050, YBN1229_RS03600, YBN1229_RS04320, YBN1229_RS11165, YBN1229_RS06065, YBN1229_RS15180, YBN1229_RS15490, YBN1229_RS17000, YBN1229_RS06330, YBN1229_RS12410, YBN1229_RS09625, YBN1229_RS09620, YBN1229_RS06055